Glutamate metabolism in Pseudomonas resinovorans NBRC 106553
Subsystem of EMBL GEMs Pseudomonas resinovorans NBRC 106553, a genome-scale metabolic model of Pseudomonas resinovorans NBRC 106553. It holds 6 reactions and 9 genes.
The model file names no subsystems; reactions are grouped by the subsystem or pathway that their identifiers have in BiGG, VMH, KEGG or MetaCyc, so a group may be only a fragment of its pathway.

1. Glutamine synthetase, EC 6.3.1.2
   ATP + L-Glutamate + Ammonium → ADP + L-Glutamine + H+ + Phosphate  (cytosol)
   Genes: WP_016491362.1 or WP_016495193.1 or WP_041770086.1

2. Glutaminase, EC 6.3.5.5
   L-Glutamine + H2O → L-Glutamate + Ammonium  (cytosol)
   Genes: WP_016492166.1

3. Glutamate Decarboxylase, EC 4.1.1.15
   L-Glutamate + H+ → 4-Aminobutanoate + CO2  (cytosol)
   Genes: WP_016494944.1

4. Glutamate dehydrogenase  NAD, EC 1.4.1.4
   L-Glutamate + H2O + Nicotinamide adenine dinucleotide → 2-Oxoglutarate + H+ + Nicotinamide adenine dinucleotide - reduced + Ammonium  (cytosol)
   Genes: WP_016491989.1

5. Glutamate dehydrogenase (NADP), EC 1.4.1.4
   L-Glutamate + H2O + Nicotinamide adenine dinucleotide phosphate ⇌ 2-Oxoglutarate + H+ + Nicotinamide adenine dinucleotide phosphate - reduced + Ammonium  (cytosol)
   Genes: WP_041770133.1

6. Glutamate synthase (NADPH), EC 1.4.1.13
   2-Oxoglutarate + L-Glutamine + H+ + Nicotinamide adenine dinucleotide phosphate - reduced → 2 L-Glutamate + Nicotinamide adenine dinucleotide phosphate  (cytosol)
   Genes: WP_016495114.1 and WP_016495115.1

Genes: WP_016491362.1, WP_016495193.1, WP_041770086.1, WP_016494944.1, WP_016491989.1, WP_041770133.1, WP_016492166.1, WP_016495114.1, WP_016495115.1